Oxidative phosphorylation in Actinomadura meyerae

Class: Energy metabolism. Proteins placed by automatic annotation (unreviewed entries).

Member: cytochrome-c oxidase (EC 7.1.1.9). Genes: SAMN05443665_1001289 (A0A239C948), SAMN05443665_103379 (A0A239N039)
  4 Fe(II)-[cytochrome c] + O2 + 8 H(+)(in) = 4 Fe(III)-[cytochrome c] + 2 H2O + 4 H(+)(out) [RHEA:11436]
